MapMan bin: Protein translocation > mitochondrion > outer mitochondrion membrane SAM insertion system
Species: Arabidopsis thaliana
Database: MapMan bin assignment (PLAZA 5.0)
Identifier: 23.2.2
Parent bin: Protein translocation > mitochondrion
Child terms with annotated genes: Protein translocation > mitochondrion > outer mitochondrion membrane SAM insertion system > component SAM/Tob55 (2); Protein translocation > mitochondrion > outer mitochondrion membrane SAM insertion system > component Metaxin (1)

Protein translocation > mitochondrion > outer mitochondrion membrane SAM insertion system > component SAM/Tob55 (2):
- AT3G11070 (Outer membrane OMP85 family protein)
- AT5G05520 (Outer membrane OMP85 family protein)

Protein translocation > mitochondrion > outer mitochondrion membrane SAM insertion system > component Metaxin (1):
- AT2G19080 (metaxin-like protein)
